One subsystem of EMBL GEMs Sulfitobacter noctilucae NB 68, a genome-scale metabolic model of Sulfitobacter noctilucae NB 68: 5 reactions and 7 genes.
The model file names no subsystems; reactions are grouped by the subsystem or pathway that their identifiers have in BiGG, VMH, KEGG or MetaCyc, so a group may be only a fragment of its pathway.

1. Malate synthase, EC 2.3.3.9
   Acetyl-CoA + Glyoxylate + H2O → Coenzyme A + H+ + L-Malate  (cytosol)
   Genes: WP_025053353.1

2. Malic enzyme (NADP), EC 1.1.1.40
   L-Malate + Nicotinamide adenine dinucleotide phosphate → CO2 + Nicotinamide adenine dinucleotide phosphate - reduced + Pyruvate  (cytosol)
   Genes: WP_025050726.1 or WP_025051792.1

3. Inorganic diphosphatase, EC 3.6.1.1
   H2O + Diphosphate → H+ + 2 Phosphate  (cytosol)
   Genes: WP_025050680.1 or WP_025053266.1 or WP_025053575.1

4. Inorganic triphosphatase, EC 3.6.1.25
   H2O + Inorganic triphosphate → H+ + Phosphate + Diphosphate  (cytosol)
   Genes: WP_025053266.1 or WP_025053575.1

5. Phosphoenolpyruvate carboxykinase, EC 4.1.1.49
   ATP + Oxaloacetate → ADP + CO2 + Phosphoenolpyruvate  (cytosol)
   Genes: WP_025051334.1

Subsystem: Anaplerotic Reactions